Threonine and Lysine Metabolism in Magnetovibrio blakemorei MV 1
Subsystem of EMBL GEMs Magnetovibrio blakemorei MV 1, a genome-scale metabolic model of Magnetovibrio blakemorei MV 1. It holds 13 reactions and 12 genes.
The model file names no subsystems; reactions are grouped by the subsystem or pathway that their identifiers have in BiGG, VMH, KEGG or MetaCyc, so a group may be only a fragment of its pathway.

1. Aspartate kinase (ASPK), EC 2.7.2.4
   L-Aspartate + ATP <=> 4-Phospho-L-aspartate + ADP  (cytosol)
   Genes: WP_069958251.1

2. Aspartate-semialdehyde dehydrogenase (ASAD), EC 1.2.1.11
   L-Aspartate 4-semialdehyde + Nicotinamide adenine dinucleotide phosphate + Phosphate <=> 4-Phospho-L-aspartate + H+ + Nicotinamide adenine dinucleotide phosphate - reduced  (cytosol)
   Genes: WP_069956815.1

3. L-allo-threonine dehydrogenase (ATHRDHr), EC 1.1.1.381
   L-Allo-threonine + Nicotinamide adenine dinucleotide phosphate <=> L-2-Amino-3-oxobutanoate + H+ + Nicotinamide adenine dinucleotide phosphate - reduced  (cytosol)

4. Homoserine dehydrogenase (NADPH) (HSDy), EC 1.1.1.3
   L-Homoserine + Nicotinamide adenine dinucleotide phosphate <=> L-Aspartate 4-semialdehyde + H+ + Nicotinamide adenine dinucleotide phosphate - reduced  (cytosol)
   Genes: WP_069957391.1

5. Dihydrodipicolinate synthase (DHDPS)
   L-Aspartate 4-semialdehyde + Pyruvate => 2,3-Dihydrodipicolinate + H+ + 2 H2O  (cytosol)
   Genes: WP_069956558.1

6. Dihydrodipicolinate reductase (NADPH) (DHDPRy), EC 1.3.1.26
   2,3-Dihydrodipicolinate + H+ + Nicotinamide adenine dinucleotide phosphate - reduced => Nicotinamide adenine dinucleotide phosphate + 2,3,4,5-Tetrahydrodipicolinate  (cytosol)
   Genes: WP_069959247.1

7. Tetrahydrodipicolinate succinylase (THDPS), EC 2.3.1.117
   H2O + Succinyl-CoA + 2,3,4,5-Tetrahydrodipicolinate => Coenzyme A + N-Succinyl-2-L-amino-6-oxoheptanedioate  (cytosol)
   Genes: WP_069956721.1

8. Succinyldiaminopimelate transaminase (SDPTA), EC 2.6.1.17
   2-Oxoglutarate + N-Succinyl-LL-2,6-diaminoheptanedioate <=> L-Glutamate + N-Succinyl-2-L-amino-6-oxoheptanedioate  (cytosol)
   Genes: WP_069957016.1

9. Homoserine kinase (HSK), EC 2.7.1.39
   ATP + L-Homoserine => ADP + H+ + O-Phospho-L-homoserine  (cytosol)
   Genes: WP_069957961.1

10. Threonine synthase (THRS), EC 4.2.3.1
   H2O + O-Phospho-L-homoserine => Phosphate + L-Threonine  (cytosol)
   Genes: WP_069957968.1

11. Succinyl-diaminopimelate desuccinylase (SDPDS), EC 3.5.1.18
   H2O + N-Succinyl-LL-2,6-diaminoheptanedioate => LL-2,6-Diaminoheptanedioate + Succinate  (cytosol)
   Genes: WP_069956835.1

12. Diaminopimelate epimerase (DAPE), EC 5.1.1.7
   LL-2,6-Diaminoheptanedioate <=> Meso-2,6-Diaminoheptanedioate  (cytosol)
   Genes: WP_069956643.1

13. Diaminopimelate decarboxylase (DAPDC), EC 4.1.1.20
   Meso-2,6-Diaminoheptanedioate + H+ => CO2 + L-Lysine  (cytosol)
   Genes: WP_069956353.1

Genes: WP_069956815.1, WP_069958251.1, WP_069956353.1, WP_069956643.1, WP_069959247.1, WP_069956558.1, WP_069957391.1, WP_069957961.1, WP_069956835.1, WP_069957016.1, WP_069956721.1, WP_069957968.1